Organism: Keratinibaculum paraultunense KD-1, genome GCF_016767175.1 (Tissierellia); 8 of 10 orthologous groups of one pathway present.

- PyrB, Asparta (COG0540; Hte carbamoyltransferase, catalytic subunit): JL105_RS03050 (WP_132026556.1, 307 aa)
- AllB, Dihydroorotase (COG0044; EC 3.5.2.3): JL105_RS01205 (WP_132025529.1, 390 aa), JL105_RS03060 (WP_132026561.1, 400 aa)
- PyrD, Dihydroorotate dehydrogenase (COG0167; EC 1.3.5.2): JL105_RS03075 (WP_132026567.1, 300 aa)
- PyrE, Orotate phosphoribosyltransferase (COG0461; EC 2.4.2.10): JL105_RS03080 (WP_132026569.1, 187 aa)
- PyrF, Orotidine-5'-phosphate decarboxylase (COG0284; EC 4.1.1.23): JL105_RS03065 (WP_132026563.1, 293 aa)
- Adk, Adenylate kinase (COG0563; EC 2.7.4.3): JL105_RS09405 (WP_132029589.1, 214 aa)
- PyrH, Uridylate kinase (COG0528; EC 2.7.4.22): JL105_RS05260 (WP_132027289.1, 238 aa)
- PyrG, CTP synthase (UTP-ammonia lyase) (COG0504; EC 6.3.4.2): JL105_RS08445 (WP_132027399.1, 537 aa)
Not found in this genome: PyrC (COG0418), Ndk (COG0105)

Pathway or system: Pyrimidine biosynthesis.
